Tyrosine metabolism in Haemonchus contortus
Subsystem of Haecon_GEMv04 (haecon-GEM), a genome-scale metabolic model of Haemonchus contortus. It holds 37 reactions and 21 genes.

1. S-(hydroxymethyl)glutathione formaldehyde-lyase (glutathione-forming), EC 4.4.1.22
   formaldehyde + GSH <-> hydroxymethylglutathione  (cytosol)
   Genes: V3C99_018973

2. L-phenylalanine carboxy-lyase (phenylethylamine-forming), EC 4.1.1.28
   H+ + phenylalanine -> CO2 + phenethylamine  (cytosol)
   Genes: V3C99_010875

3. Phenethylamine:oxygen oxidoreductase (deaminating), EC 1.4.3.4, 1.4.3.21
   H2O + O2 + phenethylamine -> H+ + H2O2 + NH3 + phenylacetaldehyde  (cytosol)
   Genes: V3C99_013828

4. Formation of Tyraminium
   H+ + NADPH + O2 + phenethylamine -> H2O + NADP+ + tyramine  (cytosol)
   Evidence: PMID 23683503

5. Formation of Dopamine
   H+ + NADPH + O2 + tyramine -> dopamine + H2O + NADP+  (cytosol)
   Evidence: PMID 23683503

6. Dopamine 4-O-Glucuronidation, EC 2.4.1.17
   dopamine + UDP-glucuronate -> H+ + UDP + Dopamine-4-O-Glucuronide  (cytosol)
   Genes: (V3C99_002661 and V3C99_003240) or V3C99_003240
   Evidence: PMID 19116261

7. Dopamine 3-O-Glucuronidation, EC 2.4.1.17
   dopamine + UDP-glucuronate -> H+ + UDP + Dopamine-3-O-Glucuronide  (cytosol)
   Genes: (V3C99_002661 and V3C99_003240) or V3C99_003240
   Evidence: PMID 23683503

8. MAR04702, EC 4.1.1.-
   homogentisate + NADPH + O2 -> CO2 + gentisate aldehyde + H2O + NADP+  (cytosol)

9. NADPH:oxygen oxidoreductase, EC 1.11.1.-, 1.6.3.1
   H+ + NADPH + O2 -> H2O2 + NADP+  (cytosol)
   Genes: V3C99_002766 or V3C99_002767

10. MAR08530, EC 1.1.1.1
   formaldehyde + GSH + NAD+ <-> formylglutathione + H+ + NADH  (cytosol)
   Genes: V3C99_015227 or V3C99_016776

11. MAR08540
   5,6-dihydroxyindole-2-carboxylate + O2 + indole-5,6-quinone -> H2O + eumelanin  (cytosol)

12. Glucuronosyltransferase, EC 2.4.1.17
   UDP-glucuronate + 3,5,3,5-Tetraiodothyroacetate -> H+ + UDP + 3,5,3,5-Tetraiodothyroacetate-Beta-D-Glucuronoside  (cytosol)
   Genes: V3C99_007068 or V3C99_007540
   Evidence: PMID 3090812, 7364927, 8070342, 9633995

13. Glucuronosyltransferase, EC 2.4.1.17
   UDP-glucuronate + 3,5,3,5-Tetraiodothyroacetate -> H+ + UDP + 3,5,3,5-Tetraiodothyroacetate-Beta-D-Glucuronoside  (endoplasmic reticulum)
   Genes: V3C99_007068 or V3C99_007069 or V3C99_007540 or V3C99_012650 or V3C99_012940 or V3C99_012941
   Evidence: PMID 3090812, 7364927, 8070342, 9633995

14. Glucuronosyltransferase, EC 2.4.1.17
   UDP-glucuronate + 3,3,5-Triiodothyroacetate -> H+ + UDP + 3,3,5-Triiodothyroacetate-Beta-D-Glucuronoside  (cytosol)
   Genes: V3C99_007068 or V3C99_007540
   Evidence: PMID 2229315, 8070342, 9633995

15. Glucuronosyltransferase, EC 2.4.1.17
   UDP-glucuronate + 3,3,5-Triiodothyroacetate -> H+ + UDP + 3,3,5-Triiodothyroacetate-Beta-D-Glucuronoside  (endoplasmic reticulum)
   Genes: V3C99_007068 or V3C99_007069 or V3C99_007540 or V3C99_012650 or V3C99_012940 or V3C99_012941
   Evidence: PMID 2229315, 8070342, 9633995

16. Glucuronosyltransferase, EC 2.4.1.17
   UDP-glucuronate + 3,5,3-Triiodothyroacetate -> H+ + UDP + 3,5,3-Triiodothyroacetate-Beta-D-Glucuronoside  (cytosol)
   Genes: V3C99_007068 or V3C99_007540
   Evidence: PMID 2229315, 8070342, 9633995

17. Glucuronosyltransferase, EC 2.4.1.17
   UDP-glucuronate + 3,5,3-Triiodothyroacetate -> H+ + UDP + 3,5,3-Triiodothyroacetate-Beta-D-Glucuronoside  (endoplasmic reticulum)
   Genes: V3C99_007068 or V3C99_007069 or V3C99_007540 or V3C99_012650 or V3C99_012940 or V3C99_012941
   Evidence: PMID 2229315, 8070342, 9633995

18. Glucuronosyltransferase, EC 2.4.1.17
   UDP-glucuronate + 3,5-Diiodothyroacetate -> H+ + UDP + 3,5-Diiodothyroacetate-Beta-D-Glucuronoside  (cytosol)
   Genes: V3C99_007068 or V3C99_007540
   Evidence: PMID 2627761, 7410532, 8070342, 9633995

19. Glucuronosyltransferase, EC 2.4.1.17
   UDP-glucuronate + 3,5-Diiodothyroacetate -> H+ + UDP + 3,5-Diiodothyroacetate-Beta-D-Glucuronoside  (endoplasmic reticulum)
   Genes: V3C99_007068 or V3C99_007069 or V3C99_007540 or V3C99_012650 or V3C99_012940 or V3C99_012941
   Evidence: PMID 2627761, 7410532, 8070342, 9633995

20. Peroxidase, EC 1.11.1.7
   H2O2 + dopamine -> 2 H2O + dopamine-O-quinone  (lysosome)
   Genes: V3C99_007942
   Evidence: PMID 9164836

21. Peroxidase, EC 1.11.1.7
   H2O2 + dopamine -> 2 H2O + dopamine-O-quinone  (peroxisome)
   Evidence: PMID 9164836

22. MAR03599
   H+ + L-dopachrome + NADH <-> 2-carboxy-2,3-dihydro-5,6-dihydroxyindole + NAD+  (cytosol)
   Evidence: PMID 11744399

23. Methionine Synthase, EC 2.1.1.13
   noradrenaline -> 5 H+ + noradrenochrome  (endoplasmic reticulum)

24. Acetylation of Tyrosine, EC 2.3.1.1
   acetyl-CoA + tyrosine -> CoA + H+ + N-Acetyl-Tyrosine  (mitochondria)
   Evidence: PMID 7705801, 2507878, 11005799

25. Alternative Route for Formation of Succinylacetone, from Fumarylacetoacetate
   fumarylacetoacetate + H+ + NADH -> NAD+ + Succinyl-Acetoacetate  (cytosol)
   Evidence: PMID 270706, 8790725, 12052898, 16448836, 7246125, 8776026

26. Alternative Route for Formation of Succinylacetone, from Succinyl-Acetoacetate
   H+ + Succinyl-Acetoacetate -> CO2 + Succinylacetone  (cytosol)
   Evidence: PMID 270706, 8790725, 12052898, 16448836, 7246125, 8776026

27. Alternative Route for Formation of Succinylacetone, from Maleylacetoacetate
   4-maleylacetoacetate + H+ + NADH -> NAD+ + Succinyl-Acetoacetate  (cytosol)
   Evidence: PMID 270706, 8790725, 12052898, 16448836, 7246125, 8776026

28. Formation of Vanilpyruvic Acid from Vanilalanine, EC 2.6.1.2
   3-O-methyldopa + AKG <-> glutamate + Vanilpyruvic Acid  (cytosol)
   Genes: V3C99_005702 or V3C99_005703

29. Formation of Vanil-Lactate
   H+ + NADH + Vanilpyruvic Acid <-> NAD+ + Vanil-Lactate  (cytosol)

30. Acetylation of 3-Methoxy-Tyrosine
   acetyl-CoA + 3-O-methyldopa -> CoA + H+ + N-Acetylvanilalanine  (mitochondria)

31. 3, 4-Dihydroxyphenylethanol:NADP+ Reductase, EC 1.1.1.2
   3,4-dihydroxyphenylacetaldehyde + H+ + NADPH -> NADP+ + 3,4-Dihydroxyphenylethanol  (cytosol)
   Genes: V3C99_000626 or V3C99_006736 or V3C99_007720
   Evidence: PMID 10797558

32. L-Dopachrome Decarboxylation
   H+ + L-dopachrome -> CO2 + dopaminochrome  (cytosol)
   Evidence: PMID 23683503

33. 2, 3-Dihydro-1H-Indole-5, 6-Dione Tautomerization
   2,3-Dihydro-1H-Indole-5,6-Dione <-> dopaminochrome  (cytosol)

34. Cysteinylglycine Dipeptidase
   H2O + 5-S-Cysteinylglycine Dopa -> glycine + 5-S-cysteinyldopa  (extracellular)
   Evidence: PMID 9195564

35. Dopamine-O-Quinone Oxidase
   dopamine-O-quinone + H2O2 -> H2O + 6-Hydroxydopamine-Quinone  (cytosol)
   Evidence: PMID 10563835

36. Dopamine-O-Quinone Cysteine Addition
   cysteine + dopamine-O-quinone -> 5-S-Cysteinyldopamine  (cytosol)
   Evidence: PMID 9952424

37. Leukoaminochrome Autoxidation
   leukoaminochrome + O2 -> H2O2 + 2,3-Dihydro-1H-Indole-5,6-Dione  (cytosol)
   Evidence: PMID 22966478